One subsystem of Path2Models BMID000000140940, a genome-scale metabolic model of Carsonella ruddii (strain PV): 1 reaction and 1 gene.
The model assigns no subsystems; reactions are grouped by the KEGG pathway of their KEGG reaction, so a group may be only a fragment of its pathway. Arrows are two-way because the pipeline did not curate directions.

reaction | equation | compartment | EC | gene rule | PMID
sedoheptulose-7-phosphate:D-glyceraldehyde-3-phosphate glycolaldehydetransferase | sedoheptulose 7-phosphate(2-) + 1-deoxy-1-imino-D-erythrose 4-phosphate ⇌ 3-amino-3-deoxy-D-fructose 6-phosphate + D-ribose 5-phosphate | intracellular | 2.2.1.-, 2.2.1.1 | CRP_013 | -

Subsystem: Biosynthesis of ansamycins